Organism: Sphaeroforma arctica JP610. Proteins placed by automatic annotation (unreviewed entries).

Other members. Genes: SARC_01785 (A0A0L0GAN7)

Pathway: fatty acid beta-oxidation (lipid metabolism) in Sphaeroforma arctica JP610.
